AGP3
Organism: Arabidopsis thaliana
Protein name: Classical arabinogalactan protein 3

Ligands in cell-cell communication lists:
AT1G05240: listed by PlantPhoneDB; from STRING
AT1G05250: listed by PlantPhoneDB; from STRING
AT1G30870: listed by PlantPhoneDB; from STRING
AT1G34510: listed by PlantPhoneDB; from STRING
AT3G49960: listed by PlantPhoneDB; from STRING
AT4G26010: listed by PlantPhoneDB; from STRING
AT5G17820: listed by PlantPhoneDB; from STRING
EXPA18 (Expansin-A18): listed by PlantPhoneDB; from STRING
EXPA7 (Expansin-A7): listed by PlantPhoneDB; from STRING
GH9C1: listed by PlantPhoneDB; from STRING
HRGP1: listed by PlantPhoneDB; from STRING
LRX1 (Leucine-rich repeat extensin-like protein 1): listed by PlantPhoneDB; from STRING
PRP1 (Proline-rich protein 1): listed by PlantPhoneDB; from STRING
PRP3 (Proline-rich protein 3): listed by PlantPhoneDB; from STRING
RHS13: listed by PlantPhoneDB; from STRING
RHS18: listed by PlantPhoneDB; from STRING
RHS19: listed by PlantPhoneDB; from STRING
XTH12 (Probable xyloglucan endotransglucosylase/hydrolase protein 12): listed by PlantPhoneDB; from STRING
XTH14 (Xyloglucan endotransglucosylase/hydrolase protein 14): listed by PlantPhoneDB; from STRING